OPUNC01G25140 targets
Oryza punctata, PlantRegMap

Method: promoter scan with the factor's binding motif, no further support

Genes with the motif in their promoter (1355):
OPUNC08G18680, OPUNC10G15740, OPUNC10G14620, EPlOPUG00000001251, OPUNC02G24940, OPUNC01G28590, OPUNC11G17070, OPUNC07G04750, OPUNC12G12690, OPUNC07G04800, EPlOPUG00000000457, OPUNC03G02260, OPUNC03G36220, OPUNC04G07470, OPUNC08G19700, OPUNC02G19560, OPUNC12G18640, OPUNC05G22720, OPUNC07G22690, OPUNC03G01320, OPUNC11G02600, EPlOPUG00000004584, OPUNC09G11360, OPUNC11G08980, OPUNC05G04170,
OPUNC01G42920, OPUNC06G00080, OPUNC01G40140, OPUNC01G42230, OPUNC03G26130, OPUNC01G44810, EPlOPUG00000004367, OPUNC02G05730, OPUNC09G17370, OPUNC02G05140, OPUNC08G07670, OPUNC10G00050, OPUNC04G04010, OPUNC08G04250, OPUNC04G25200, OPUNC02G22340, OPUNC03G03130, OPUNC01G20500, OPUNC04G04830, OPUNC11G04770, OPUNC05G04900, OPUNC12G13870, OPUNC04G12440, OPUNC05G23910, OPUNC02G14600,
OPUNC05G21890, OPUNC01G10400, OPUNC05G20390, OPUNC01G44690, OPUNC04G09220, OPUNC04G16410, OPUNC05G01530, OPUNC07G20160, OPUNC04G00020, OPUNC09G16560, OPUNC02G13210, OPUNC02G12690, OPUNC03G29510, OPUNC04G17750, OPUNC06G25210, OPUNC06G00200, OPUNC02G12490, OPUNC07G06240, OPUNC01G37880, OPUNC06G11150, OPUNC05G17750, OPUNC01G17520, OPUNC02G12830, OPUNC05G04750, OPUNC04G09330,
OPUNC01G12070, OPUNC05G02930, OPUNC03G32730, OPUNC10G13100, OPUNC01G22310, OPUNC03G35490, OPUNC07G13630, OPUNC05G09100, OPUNC07G20410, OPUNC01G30850, OPUNC01G41980, OPUNC07G03540, OPUNC05G20970, OPUNC08G19510, OPUNC07G01690, OPUNC01G19510, OPUNC02G14090, OPUNC10G12230, OPUNC02G12930, OPUNC07G02780, OPUNC01G32370, OPUNC11G06840, EPlOPUG00000005169, OPUNC09G10430, OPUNC01G36360,
OPUNC03G13100, OPUNC02G03380, OPUNC02G06610, OPUNC08G07750, OPUNC07G14800, OPUNC03G37040, OPUNC10G15970, OPUNC06G09450, OPUNC06G21950, OPUNC05G23570, OPUNC12G09480, OPUNC07G04250, OPUNC04G20560, OPUNC01G18110, OPUNC03G18400, OPUNC06G21760, OPUNC03G25270, OPUNC12G18030, OPUNC07G23550, OPUNC02G04270, OPUNC07G14080, OPUNC09G16300, OPUNC05G17370, OPUNC06G11680, OPUNC07G03720,
OPUNC11G13660, OPUNC04G00380, OPUNC10G07870, OPUNC02G10270, GATB, OPUNC04G23460, OPUNC01G07630, OPUNC05G06240, OPUNC08G04150, EPlOPUG00000000959, EPlOPUG00000000999, OPUNC10G12330, OPUNC09G03880, OPUNC03G14190, EPlOPUG00000002790, OPUNC10G00920, OPUNC12G15380, EPlOPUG00000004267, EPlOPUG00000001000, OPUNC05G03850, OPUNC11G03410, OPUNC08G20530, OPUNC03G05870, OPUNC04G05360, OPUNC03G32600,
OPUNC02G26650, OPUNC02G05570, OPUNC12G05430, OPUNC02G08910, OPUNC02G01130, OPUNC12G06710, OPUNC11G15750, OPUNC08G01580, OPUNC02G18230, OPUNC06G25090, OPUNC02G02420, EPlOPUG00000000575, OPUNC03G08590, OPUNC04G09950, OPUNC01G42710, OPUNC12G00410, OPUNC07G04320, OPUNC02G07130, OPUNC01G02480, OPUNC02G17450, OPUNC08G06270, OPUNC04G12550, OPUNC06G12460, OPUNC05G12540, OPUNC06G16810,
OPUNC03G20940, OPUNC07G14820, OPUNC01G30330, OPUNC03G08130, OPUNC05G18790, OPUNC11G09750, OPUNC08G18370, OPUNC05G01410, OPUNC04G11060, OPUNC04G14990, OPUNC12G03330, OPUNC06G21110, OPUNC04G02850, EPlOPUG00000003970, OPUNC02G17530, OPUNC04G09970, OPUNC10G01790, OPUNC11G12150, OPUNC06G13660, OPUNC06G20640, OPUNC01G11460, OPUNC03G17650, OPUNC11G08950, OPUNC09G12660, OPUNC09G03460,
OPUNC06G22870, OPUNC03G14100, OPUNC02G27940, OPUNC02G21010, OPUNC04G08680, OPUNC04G11190, OPUNC02G17580, OPUNC07G06040, OPUNC07G18840, OPUNC01G26580, OPUNC04G04370, OPUNC04G11930, OPUNC11G02280, OPUNC02G00820, OPUNC02G19700, OPUNC07G15200, OPUNC02G08060, OPUNC08G01730, OPUNC04G18410, OPUNC03G33490, OPUNC05G03290, OPUNC10G07380, OPUNC02G01250, OPUNC10G00800, OPUNC05G15220,
OPUNC05G19730, OPUNC01G33230, OPUNC04G06940, OPUNC06G05460, OPUNC06G16570, OPUNC01G26490, OPUNC01G03090, OPUNC01G35950, EPlOPUG00000003780, OPUNC05G14090, OPUNC03G08040, OPUNC11G07030, OPUNC07G21340, OPUNC12G03620, OPUNC06G13450, OPUNC01G24720, OPUNC04G09700, OPUNC09G17580, OPUNC01G38650, OPUNC12G07730, OPUNC04G10300, OPUNC09G14760, OPUNC08G13470, EPlOPUG00000003059, OPUNC05G10950,
OPUNC05G23500, OPUNC03G37650, OPUNC03G20320, OPUNC06G21000, OPUNC12G03420, OPUNC02G34190, OPUNC01G25100, OPUNC04G20540, EPlOPUG00000001232, OPUNC06G24530, OPUNC07G16910, OPUNC04G11020, OPUNC12G07800, OPUNC06G24820, OPUNC04G19350, OPUNC12G14510, OPUNC12G14700, OPUNC08G15580, OPUNC03G22430, OPUNC04G25010, OPUNC03G03720, OPUNC12G04900, OPUNC08G10660, OPUNC01G05190, OPUNC06G25640,
OPUNC06G11610, OPUNC03G24400, OPUNC11G02560, OPUNC01G09210, OPUNC12G04530, OPUNC03G35110, OPUNC01G35230, OPUNC10G08370, OPUNC02G03080, OPUNC07G16590, OPUNC04G06850, OPUNC02G01480, OPUNC03G00600, OPUNC03G27250, OPUNC04G21490, OPUNC03G09600, OPUNC03G16750, OPUNC11G14940, OPUNC04G26640, OPUNC04G27410, OPUNC02G16990, OPUNC01G15780, OPUNC02G10850, OPUNC07G09800, EPlOPUG00000003979,
OPUNC12G05040, OPUNC08G02430, OPUNC05G05170, OPUNC11G15250, OPUNC09G18760, OPUNC06G11740, OPUNC12G10390, OPUNC10G08970, OPUNC07G04350, OPUNC05G18950, OPUNC11G03240, OPUNC04G16870, OPUNC04G13050, OPUNC11G07570, OPUNC03G18470, EPlOPUG00000004821, OPUNC05G05780, OPUNC05G13900, OPUNC04G06370, OPUNC02G02820, OPUNC04G06260, OPUNC01G07180, OPUNC08G12830, OPUNC03G16090, OPUNC01G20600,
OPUNC04G22820, OPUNC02G15770, OPUNC07G17650, EPlOPUG00000002813, OPUNC01G10080, OPUNC01G19620, OPUNC02G17280, OPUNC11G12700, OPUNC08G08560, OPUNC02G04760, OPUNC07G00990, OPUNC05G19800, OPUNC01G38990, OPUNC04G04220, OPUNC03G00150, OPUNC12G04720, OPUNC03G07600, OPUNC04G10640, OPUNC08G07820, OPUNC02G07250, OPUNC01G35770, OPUNC08G16980, OPUNC11G01560, OPUNC01G30700, OPUNC06G05020,
OPUNC01G29320, OPUNC06G18380, OPUNC06G04590, OPUNC10G06750, OPUNC04G15050, OPUNC03G32610, OPUNC04G27010, OPUNC08G08110, OPUNC07G04990, OPUNC01G12420, OPUNC03G15300, OPUNC05G17920, OPUNC06G03450, OPUNC05G01370, OPUNC04G10220, OPUNC07G04650, OPUNC01G29030, OPUNC09G07150, OPUNC02G22140, OPUNC03G36330, OPUNC06G07550, OPUNC01G09460, OPUNC04G26930, OPUNC05G13830, OPUNC04G26180,
OPUNC11G14390, EPlOPUG00000002469, OPUNC01G25620, OPUNC09G07510, OPUNC01G40180, OPUNC05G19200, OPUNC10G13960, OPUNC06G02130, OPUNC05G12330, OPUNC03G22960, OPUNC01G04280, OPUNC05G23830, OPUNC02G26630, OPUNC06G13380, OPUNC07G02220, OPUNC06G09700, OPUNC05G01980, OPUNC03G10010, OPUNC07G21370, OPUNC07G02150, OPUNC08G15610, OPUNC01G25830, EPlOPUG00000002714, OPUNC01G02460, OPUNC04G16290,
OPUNC06G19770, OPUNC05G00730, OPUNC05G13940, OPUNC03G13870, OPUNC12G07980, OPUNC05G16250, OPUNC08G08570, OPUNC02G24440, OPUNC04G00270, OPUNC03G31580, OPUNC12G04830, OPUNC09G10550, EPlOPUG00000004322, OPUNC01G13690, OPUNC03G01400, OPUNC01G26770, OPUNC09G10820, OPUNC01G03120, OPUNC01G00340, OPUNC01G30370, OPUNC05G15160, OPUNC11G15300, OPUNC04G07650, OPUNC09G06420, OPUNC03G10700,
OPUNC03G12740, OPUNC07G05560, OPUNC02G33050, OPUNC04G16320, OPUNC04G18890, OPUNC01G05640, OPUNC11G04060, OPUNC12G05000, OPUNC08G17770, OPUNC06G04010, OPUNC06G01740, EPlOPUG00000000668, OPUNC04G11210, OPUNC11G16340, OPUNC04G26860, OPUNC05G20040, OPUNC08G18450, OPUNC05G24270, OPUNC08G18130, OPUNC10G00010, OPUNC12G02750, OPUNC02G35610, OPUNC05G09880, OPUNC03G34890, OPUNC08G18410,
OPUNC01G36020, OPUNC03G24460, OPUNC05G17380, OPUNC08G05830, OPUNC10G15320, OPUNC01G05210, OPUNC05G17900, OPUNC08G01780, OPUNC04G07530, OPUNC05G12350, OPUNC01G35070, OPUNC08G20680, EPlOPUG00000002697, OPUNC10G17480, OPUNC07G20100, OPUNC03G35040, OPUNC08G21030, OPUNC05G07190, OPUNC03G34700, OPUNC09G07820, OPUNC08G12110, OPUNC12G09360, OPUNC12G02940, OPUNC07G11880, OPUNC01G43720,
OPUNC08G18160, OPUNC03G24900, OPUNC11G09590, OPUNC10G03930, OPUNC04G17470, OPUNC03G21010, OPUNC03G38990, OPUNC06G18100, OPUNC01G34910, MED10, OPUNC11G19010, OPUNC11G12800, OPUNC08G05540, OPUNC03G22600, OPUNC02G15420, OPUNC02G18100, OPUNC04G08820, OPUNC01G42930, OPUNC08G16570, OPUNC01G36290, OPUNC03G14310, EPlOPUG00000002511, OPUNC05G21240, OPUNC05G05360, OPUNC04G04090,
OPUNC01G13150, OPUNC12G09860, OPUNC11G18360, OPUNC06G14770, OPUNC07G06530, OPUNC07G14830, OPUNC11G15990, OPUNC06G10410, OPUNC11G19420, OPUNC02G18780, EPlOPUG00000002897, OPUNC07G11870, OPUNC01G10210, OPUNC10G01640, OPUNC05G15340, OPUNC06G19780, OPUNC04G00010, EPlOPUG00000002638, OPUNC02G06580, OPUNC05G13670, OPUNC06G16590, OPUNC12G14100, OPUNC10G05180, OPUNC02G12330, EPlOPUG00000002021,
OPUNC08G03580, OPUNC10G03160, OPUNC11G17940, OPUNC06G21120, OPUNC09G10950, OPUNC05G19050, OPUNC10G17050, OPUNC04G15550, OPUNC09G00900, OPUNC06G15730, OPUNC04G14530, OPUNC02G14120, OPUNC05G21950, OPUNC03G33320, OPUNC04G25840, OPUNC11G02960, RBCS, OPUNC05G16390, OPUNC02G20790, OPUNC01G40640, OPUNC03G12230, OPUNC10G17780, OPUNC12G02700, OPUNC01G19970, EPlOPUG00000003493,
OPUNC05G10680, MLO, OPUNC08G10410, EPlOPUG00000002034, OPUNC12G13440, EPlOPUG00000003842, OPUNC09G08350, OPUNC09G11990, OPUNC12G18300, OPUNC06G00100, OPUNC07G05370, OPUNC01G23290, OPUNC08G04500, OPUNC11G08250, OPUNC12G14480, OPUNC11G10780, OPUNC03G08980, EPlOPUG00000000749, OPUNC06G14190, OPUNC06G07750, OPUNC03G36540, OPUNC02G22390, OPUNC06G01960, OPUNC02G12710, OPUNC01G14690,
OPUNC04G26580, OPUNC03G28450, EPlOPUG00000000667, OPUNC08G00890, OPUNC06G10790, OPUNC05G18760, OPUNC05G24050, OPUNC05G20370, OPUNC09G14500, OPUNC12G15100, OPUNC03G06420, OPUNC03G01250, EPlOPUG00000000666, OPUNC01G14080, OPUNC05G02970, OPUNC12G09630, OPUNC09G16360, OPUNC12G01220, OPUNC03G30200, OPUNC03G21080, OPUNC05G23660, OPUNC11G17580, OPUNC05G10480, OPUNC02G31580, OPUNC03G07320,
EPlOPUG00000002451, OPUNC02G31930, OPUNC02G24530, OPUNC09G07470, OPUNC01G12470, OPUNC09G18060, OPUNC09G17740, OPUNC01G38890, OPUNC09G15530, OPUNC10G07280, OPUNC03G25090, OPUNC03G16390, OPUNC03G33270, OPUNC01G40230, OPUNC06G16230, OPUNC06G16300, OPUNC04G06930, OPUNC04G18050, OPUNC04G18530, OPUNC06G09420, OPUNC12G17040, EPlOPUG00000000625, OPUNC11G18690, OPUNC08G15760, OPUNC11G04790,
OPUNC01G06320, OPUNC08G21890, OPUNC11G18260, OPUNC04G27360, OPUNC08G16180, OPUNC07G20250, OPUNC01G33540, OPUNC08G08320, OPUNC05G09500, OPUNC11G03480, OPUNC03G29110, OPUNC05G25840, OPUNC08G04140, OPUNC07G24450, OPUNC04G23540, OPUNC01G22160, OPUNC05G03920, OPUNC07G08300, OPUNC01G33530, OPUNC05G23670, OPUNC03G26650, OPUNC02G34230, OPUNC05G01520, EPlOPUG00000002896, OPUNC02G13000,
OPUNC07G02660, OPUNC03G25770, OPUNC12G16960, OPUNC01G25850, OPUNC12G12170, OPUNC11G05580, OPUNC12G15540, OPUNC02G12290, OPUNC05G05930, OPUNC09G07950, OPUNC08G12120, OPUNC04G05350, OPUNC05G18220, OPUNC02G05080, OPUNC06G00960, OPUNC04G06820, OPUNC10G15980, OPUNC02G27930, OPUNC11G12580, OPUNC10G08010, EPlOPUG00000001350, OPUNC06G21040, OPUNC01G23810, EPlOPUG00000002650, OPUNC12G17100,
OPUNC05G22980, OPUNC01G17900, OPUNC11G09800, OPUNC02G10700, OPUNC03G15840, OPUNC06G04190, EPlOPUG00000004361, OPUNC02G02840, OPUNC10G08960, OPUNC11G13110, OPUNC03G12400, OPUNC02G21350, OPUNC02G14720, OPUNC01G21930, OPUNC03G28610, OPUNC09G04570, OPUNC04G23650, OPUNC03G24240, OPUNC02G26120, OPUNC01G33760, OPUNC03G37410, OPUNC03G15270, OPUNC03G12270, OPUNC01G26630, OPUNC07G03220,
OPUNC05G17320, OPUNC12G15850, OPUNC08G20890, OPUNC10G12730, OPUNC09G11860, OPUNC06G05910, OPUNC02G29130, OPUNC05G23960, OPUNC02G19580, OPUNC03G11360, OPUNC03G08660, OPUNC09G06770, OPUNC03G27520, EPlOPUG00000000958, OPUNC02G23830, OPUNC02G28170, OPUNC10G04560, OPUNC08G14040, OPUNC06G07150, OPUNC03G37660, OPUNC10G15460, OPUNC12G05360, OPUNC02G10030, OPUNC07G22210, OPUNC02G03970,
OPUNC09G10180, OPUNC02G18450, EPlOPUG00000001443, OPUNC03G03000, OPUNC01G33590, OPUNC07G19610, OPUNC01G41570, OPUNC07G24780, OPUNC03G15810, OPUNC11G13200, EPlOPUG00000003605, OPUNC09G18770, OPUNC02G26820, OPUNC07G21010, OPUNC04G24720, OPUNC05G06340, OPUNC03G05990, OPUNC05G18070, OPUNC01G42420, OPUNC10G16850, OPUNC07G12640, OPUNC07G13240, OPUNC05G04070, OPUNC03G21580, OPUNC05G08730,
OPUNC03G08240, OPUNC12G04870, OPUNC11G06780, OPUNC12G16320, OPUNC01G11130, OPUNC01G21880, OPUNC06G20630, OPUNC07G19060, OPUNC07G23060, OPUNC01G27710, OPUNC04G08500, OPUNC01G30430, OPUNC02G11340, OPUNC05G20600, OPUNC02G16320, OPUNC01G28580, OPUNC12G15740, OPUNC04G28190, OPUNC10G15770, OPUNC05G04570, OPUNC04G16330, OPUNC02G19030, OPUNC11G14480, OPUNC07G01250, OPUNC08G21840,
OPUNC03G21520, OPUNC02G18980, OPUNC03G31290, OPUNC05G23620, OPUNC12G11470, OPUNC01G07320, OPUNC02G03820, OPUNC01G05860, OPUNC04G11230, OPUNC03G01610, OPUNC01G07860, OPUNC10G13740, OPUNC11G09060, OPUNC02G02400, OPUNC02G02630, OPUNC05G02250, OPUNC12G03750, OPUNC01G00490, OPUNC04G24500, OPUNC01G20190, OPUNC12G14220, OPUNC03G18410, OPUNC05G24010, OPUNC07G21880, OPUNC04G13720,
OPUNC07G16930, OPUNC03G29460, OPUNC10G17230, OPUNC01G39510, OPUNC05G24990, OPUNC08G16440, OPUNC04G21930, OPUNC05G21620, OPUNC10G08930, OPUNC04G26190, OPUNC02G33400, OPUNC03G15640, OPUNC01G01320, OPUNC01G30400, OPUNC03G32440, OPUNC02G17850, OP_Ba0089L24.41, OPUNC01G41450, OPUNC07G04970, OPUNC06G15050, OPUNC03G13820, OPUNC06G25480, OPUNC07G14980, OPUNC11G15980, OPUNC10G13700,
OPUNC07G14530, OPUNC09G16220, OPUNC03G03990, OPUNC09G05310, OPUNC02G33040, OPUNC04G02880, OPUNC07G16680, OPUNC02G35400, OPUNC11G15720, OPUNC08G12080, EPlOPUG00000005004, OPUNC08G18760, OPUNC12G16010, OPUNC09G12920, OPUNC12G11550, OPUNC01G20290, OPUNC02G12500, OPUNC11G02390, OPUNC01G17710, OPUNC11G13280, OPUNC01G09020, OPUNC04G26570, OPUNC02G07320, OPUNC12G13930, OPUNC09G13070,
OPUNC01G43430, OPUNC07G16550, OPUNC08G01930, OPUNC06G18620, OPUNC07G25860, EPlOPUG00000000926, OPUNC01G14490, OPUNC11G17550, OPUNC06G16330, OPUNC05G09080, OPUNC04G16260, OPUNC11G02790, OPUNC05G18850, OPUNC01G08110, OPUNC03G19600, OPUNC06G21240, OPUNC03G38310, OPUNC05G23590, OPUNC01G27920, OPUNC08G17310, OPUNC05G16630, OPUNC01G31030, OPUNC07G23890, OPUNC12G02880, OPUNC04G16090,
OPUNC11G03940, OPUNC10G15030, OPUNC05G25110, EPlOPUG00000004423, OPUNC03G34410, OPUNC01G06150, EPlOPUG00000001810, OPUNC07G17120, OPUNC03G26140, OPUNC10G06860, OPUNC07G15960, OPUNC02G11180, OPUNC10G08040, OPUNC09G08630, OPUNC12G02500, OPUNC09G11590, OPUNC11G09400, OPUNC01G42460, OPUNC09G17750, OPUNC03G26750, OPUNC05G13310, OPUNC08G03540, OPUNC07G01830, OPUNC12G11110, OPUNC11G09500,
OPUNC09G11150, OPUNC01G11050, OPUNC08G21850, OPUNC05G08380, OPUNC07G02550, OPUNC03G06800, OPUNC08G08290, OPUNC01G18500, OPUNC10G06870, OPUNC03G14530, OPUNC04G16020, OPUNC01G10240, OPUNC07G20140, OPUNC05G20960, OPUNC12G04100, OPUNC10G09550, OPUNC09G12830, EPlOPUG00000004907, OPUNC11G01600, OPUNC06G08000, OPUNC01G19890, OPUNC06G05400, OPUNC11G13070, OPUNC11G05890, LSM1,
OPUNC05G00650, OPUNC02G34130, OPUNC08G10340, EPlOPUG00000001272, OPUNC03G12410, OPUNC07G04130, OPUNC07G18710, OPUNC10G12220, OPUNC03G22420, OPUNC01G11450, OPUNC09G17610, OPUNC01G35620, OPUNC11G01200, OPUNC08G17210, OPUNC08G01340, OPUNC02G19410, OPUNC05G22260, OPUNC06G00970, OPUNC11G05820, OPUNC10G12700, OPUNC02G11860, OPUNC12G05980, OPUNC01G12780, OPUNC04G16640, OPUNC08G16420,
OPUNC03G03370, OPUNC09G16310, OPUNC06G15040, OPUNC01G26610, OPUNC03G21960, OPUNC07G13540, EPlOPUG00000003339, OPUNC01G10510, OPUNC09G03130, EPlOPUG00000000315, OPUNC08G18800, OPUNC03G34440, OPUNC07G16080, OPUNC10G08750, OPUNC02G12860, OPUNC03G38850, OPUNC07G21350, OPUNC04G27950, OPUNC04G09960, OPUNC08G17670, OPUNC12G13610, OPUNC08G19690, OPUNC08G06730, OPUNC11G03350, OPUNC10G10840,
OPUNC08G13870, OPUNC04G12810, OPUNC10G16630, EPlOPUG00000004095, OPUNC03G31850, OPUNC02G25150, OPUNC05G19060, OPUNC05G09180, OPUNC10G15640, OPUNC08G12400, OPUNC09G10140, OPUNC08G21280, OPUNC09G09470, OPUNC08G04110, OPUNC03G27210, OPUNC12G16000, OPUNC08G13800, OPUNC02G02430, OPUNC02G25890, OPUNC07G19850, OPUNC09G14700, OPUNC08G15900, EPlOPUG00000000480, OPUNC05G12140, OPUNC12G01230,
OPUNC07G00300, EPlOPUG00000002107, OPUNC12G11440, OPUNC05G03930, OPUNC08G01350, OPUNC01G07220, OPUNC11G13590, OPUNC03G13240, OPUNC07G21270, OPUNC02G03030, OPUNC09G18790, OPUNC04G17540, OPUNC12G11240, OPUNC11G01350, OPUNC06G12310, OPUNC11G01970, OPUNC03G09510, OPUNC06G03900, OPUNC09G15000, OPUNC06G06100, OPUNC04G25590, OPUNC04G10780, OPUNC06G02200, OPUNC03G31590, OPUNC10G02290,
OPUNC04G08780, OPUNC02G22110, OPUNC02G25090, OPUNC10G08600, OPUNC12G06420, OPUNC03G14200, OPUNC02G03390, OPUNC06G23260, OPUNC12G15020, OPUNC07G17600, OPUNC05G07960, OPUNC06G10710, OPUNC01G38900, OPUNC01G42430, OPUNC05G23280, EPlOPUG00000001041, OPUNC03G02660, OPUNC04G14020, OPUNC04G22690, OPUNC12G14670, OPUNC11G07560, OPUNC06G05110, OPUNC01G42310, OPUNC10G06260, OPUNC01G02970,
OPUNC03G27930, OPUNC02G08840, OPUNC06G07780, OPUNC09G10160, OPUNC01G30660, OPUNC03G01970, OPUNC01G01250, OPUNC06G23390, OPUNC12G16220, OPUNC01G17930, OPUNC10G12310, OPUNC11G02060, OPUNC02G12530, OPUNC09G07750, OPUNC01G20460, OPUNC10G03910, OPUNC09G15870, OPUNC03G03360, OPUNC09G10030, OPUNC06G10230, OPUNC08G16900, OPUNC02G18900, OPUNC05G10690, OPUNC08G07340, OPUNC08G19230,
OPUNC03G19150, OPUNC01G43250, OPUNC02G12190, OPUNC02G32590, OPUNC08G05510, OPUNC01G19690, OPUNC07G18690, OPUNC06G09850, OPUNC07G25470, OPUNC11G12790, OPUNC10G12320, OPUNC06G19530, OPUNC08G00580, EPlOPUG00000002713, OPUNC02G30560, OPUNC03G04750, OPUNC12G08880, OPUNC04G28500, OPUNC08G00940, OPUNC03G08030, OPUNC01G10760, OPUNC06G09520, OPUNC05G06410, OPUNC01G40870, EPlOPUG00000003637,
OPUNC04G23470, OPUNC09G06260, OPUNC02G14620, OPUNC03G17690, OPUNC08G07850, OPUNC03G10050, OPUNC01G05580, OPUNC03G35430, OPUNC03G09370, OPUNC05G19250, OPUNC04G16470, OPUNC10G07800, OPUNC10G15780, OPUNC07G24460, OPUNC08G01180, OPUNC07G14550, OPUNC03G17080, OPUNC08G12470, OPUNC04G16750, OPUNC01G40020, OPUNC11G14720, OPUNC06G23020, OPUNC11G05870, OPUNC07G08160, OPUNC11G14410,
OPUNC12G15940, OPUNC08G06240, OPUNC02G23750, OPUNC07G05340, OPUNC04G21570, OPUNC12G18410, OPUNC05G04060, OPUNC12G04950, OPUNC09G12520, OPUNC04G15450, OPUNC04G07970, OPUNC08G08460, OPUNC05G11010, EPlOPUG00000004696, OPUNC02G09300, OPUNC05G05870, OPUNC06G24510, OPUNC04G16310, OPUNC03G11820, OPUNC06G07740, OPUNC05G17540, OPUNC07G25740, EPlOPUG00000000358, OPUNC08G06410, OPUNC04G07980,
OPUNC02G09810, EPlOPUG00000000032, OPUNC01G17720, OPUNC08G09960, OPUNC09G01540, OPUNC03G26470, OPUNC02G09860, OPUNC02G26330, OPUNC06G07220, OPUNC10G00720, OPUNC11G12900, OPUNC05G13960, OPUNC09G07920, OPUNC01G04180, OPUNC07G04230, OPUNC03G11750, OPUNC04G08810, OPUNC06G06340, OPUNC02G28210, OPUNC08G08330, OPUNC12G11760, OPUNC05G20230, OPUNC12G01700, EPlOPUG00000004487, OPUNC07G08820,
OPUNC05G02370, OPUNC05G15710, EPlOPUG00000002470, OPUNC05G01570, OPUNC02G07280, EPlOPUG00000000291, OPUNC03G33890, OPUNC03G08190, OPUNC02G08240, OPUNC07G01920, OPUNC05G19990, OPUNC05G03110, OPUNC05G16300, OPUNC03G17510, OPUNC12G17140, OPUNC03G17240, OPUNC12G10070, OPUNC05G02410, OPUNC09G17310, OPUNC07G22100, OPUNC09G01100, OPUNC01G30120, OPUNC01G10190, OPUNC07G21490, OPUNC05G22810,
OPUNC09G11660, OPUNC11G11550, OPUNC12G13290, OPUNC04G08690, OPUNC01G10020, OPUNC11G04310, OPUNC03G14320, OPUNC06G08390, OPUNC05G21820, OPUNC02G18860, OPUNC07G06650, OPUNC08G18940, OPUNC03G19410, OPUNC01G37440, OPUNC01G12610, OPUNC06G22450, OPUNC10G07400, OPUNC07G00850, OPUNC01G34250, OPUNC09G06490, OPUNC07G18640, OPUNC09G03730, OPUNC06G10750, OPUNC06G06320, OPUNC04G27300,
OPUNC01G06390, OPUNC02G25900, OPUNC02G10350, OPUNC07G01070, OPUNC09G10200, OPUNC02G24360, OPUNC07G23660, OPUNC01G31930, EPlOPUG00000002037, OPUNC01G39970, OPUNC08G08840, OPUNC01G39930, OPUNC06G04570, OPUNC01G39090, OPUNC02G33310, OPUNC12G13750, OPUNC03G37580, OPUNC02G24550, OPUNC04G21500, OPUNC06G12600, OPUNC03G18540, OPUNC03G03870, EPlOPUG00000000998, OPUNC08G05280, EPlOPUG00000003005,
OPUNC11G07500, OPUNC05G21530, OPUNC03G01440, OPUNC09G16600, OPUNC09G08170, EPlOPUG00000000572, OPUNC11G07490, OPUNC05G14680, OPUNC10G12470, OPUNC05G12420, OPUNC11G00460, OPUNC11G13080, OPUNC06G01970, OPUNC08G01090, OPUNC03G09880, OPUNC02G07030, OPUNC02G02960, OPUNC09G08250, OPUNC03G23650, OPUNC08G11200, OPUNC03G37360, OPUNC01G19580, OPUNC04G18170, OPUNC02G35300, OPUNC10G01660,
OPUNC04G20000, OPUNC08G21480, OPUNC03G26700, OPUNC05G02000, OPUNC08G11950, OPUNC03G19280, OPUNC12G01240, OPUNC06G13550, OPUNC07G11960, OPUNC08G08280, OPUNC08G19190, OPUNC07G24820, OPUNC03G33210, OPUNC08G15460, OPUNC09G13110, OPUNC07G22220, OPUNC07G22360, OPUNC10G02640, OPUNC03G35980, OPUNC02G02910, OPUNC08G19980, OPUNC08G20470, OPUNC03G12180, OPUNC02G19730, OPUNC09G10250,
OPUNC12G02250, OPUNC07G10750, OPUNC04G26980, OPUNC10G09490, OPUNC03G29680, OPUNC03G31030, EPlOPUG00000001999, OPUNC01G01980, EPlOPUG00000001477, OPUNC07G22980, OPUNC11G06920, OPUNC09G07930, OPUNC02G30210, OPUNC06G23380, OPUNC11G04010, OPUNC01G37890, OPUNC11G18020, OPUNC01G38140, OPUNC12G05710, OPUNC07G08110, OPUNC05G20980, OPUNC12G03740, OPUNC03G21950, OPUNC02G08400, OPUNC05G07440,
OPUNC10G06760, OPUNC09G15920, OPUNC11G18760, OPUNC08G00470, OPUNC01G07750, OPUNC01G37990, OPUNC05G22130, OPUNC03G21800, OPUNC11G03390, OPUNC01G19030, OPUNC04G26220, OPUNC01G29010, OPUNC10G16040, OPUNC07G05120, OPUNC12G03610, OPUNC01G26620, OPUNC03G05970, OPUNC08G17700, OPUNC09G09930, OPUNC05G02470, OPUNC05G17710, OPUNC05G24210, OPUNC03G28860, OPUNC03G07040, OPUNC07G14040,
OPUNC04G03800, OPUNC12G11970, OPUNC06G19130, EPlOPUG00000002355, OPUNC11G09210
